L-threonine biosynthesis in Oceanicola granulosus HTCC2516

Class: Amino-acid biosynthesis. Proteins placed by automatic annotation (unreviewed entries).

Sub-pathway: L-threonine from L-aspartate
Step 1 of 5: aspartate kinase (EC 2.7.2.4). Genes: OG2516_06217 (Q2CDC1)
  L-aspartate + ATP = 4-phospho-L-aspartate + ADP [RHEA:23776]
Step 2 of 5: aspartate-semialdehyde dehydrogenase (EC 1.2.1.11). Genes: asd (OG2516_09725, Q2CCV9)
  L-aspartate 4-semialdehyde + phosphate + NADP(+) = 4-phospho-L-aspartate + NADPH + H(+) [RHEA:24284]
Step 5 of 5: threonine synthase (EC 4.2.3.1). Genes: OG2516_15149 (Q2CAD0)
  O-phospho-L-homoserine + H2O = L-threonine + phosphate [RHEA:10840]

Not placed at a step:
Other members. Genes: OG2516_06317 (Q2CDA1)
